Virion - Ebolavirus, Lyssavirus and Morbillivirus - Eulemur rufifrons (Bennett's brown lemur)
KEGG pathway eruf03265
Organism: Eulemur rufifrons (Bennett's brown lemur) (Eukaryotes > Animals > Mammals > Primates)
Derived from the reference map by orthology, which does not show that the pathway is active here.
Only part of this genome's gene assignments is listed here.
Class: Genetic Information Processing > Information processing in viruses

Genes
  NGFR (138391480): tumor necrosis factor receptor superfamily member 16 [K02583]
  CD46 (138375837): membrane cofactor protein [K04007]
  CHRNA1 (138385036): nicotinic acetylcholine receptor alpha-1 [K04803]
  NCAM1 (138383821): neural cell adhesion molecule [K06491]
  NCAM2 (138386165): neural cell adhesion molecule [K06491]
  SLAMF1 (138389839): signaling lymphocytic activation molecule family member 1 [K06536]
  NECTIN4 (138389830): poliovirus receptor-related 4 [K06593]
  ASGR1 (138391881): asialoglycoprotein receptor 1 [K10063]
